A KEGG organism pathway
Organism: Eleginops maclovinus (Patagonian blennie) (Eukaryotes > Animals > Fishes > other Teleostei)
Derived from the reference map by orthology, which does not show that the pathway is active here.

## Genes
- pikfyve (134867049): 1-phosphatidylinositol 3-phosphate 5-kinase isoform X1 [K00921; EC 2.7.1.150]
- lipf (134870837): gastric triacylglycerol lipase [K01052; EC 3.1.1.13]
- 134861586: lysosomal thioesterase PPT2-like [K01074; EC 3.1.2.22]
- ppt1 (134874466): palmitoyl-protein thioesterase 1 isoform X1 [K01074; EC 3.1.2.22]
- ppt2b (134875398): lysosomal thioesterase PPT2 [K01074; EC 3.1.2.22]
- 134862264: N-acetylglucosamine-1-phosphodiester alpha-N-acetylglucosaminidase-like isoform X1 [K01125; EC 3.1.4.45]
- 134862271: N-acetylglucosamine-1-phosphodiester alpha-N-acetylglucosaminidase-like [K01125; EC 3.1.4.45]
- galns (134863047): N-acetylgalactosamine-6-sulfatase [K01132; EC 3.1.6.4]
- arsa (134881166): arylsulfatase A [K01134; EC 3.1.6.8]
- arsb (134868781): arylsulfatase B [K01135; EC 3.1.6.12]
- ids (134859992): iduronate 2-sulfatase isoform X1 [K01136; EC 3.1.6.13]
- gnsb (134868095): glucosamine (N-acetyl)-6-sulfatase (Sanfilippo disease IIID), b [K01137; EC 3.1.6.14]
- gnsa (134879161): N-acetylglucosamine-6-sulfatase [K01137; EC 3.1.6.14]
- dnase2 (134861434): deoxyribonuclease-2-alpha [K01158; EC 3.1.22.1]
- 134869647: deoxyribonuclease-2-alpha-like isoform X1 [K01158; EC 3.1.22.1]
- dnase2b (134869666): deoxyribonuclease-2-beta isoform X1 [K01158; EC 3.1.22.1]
- neu1 (134875198): sialidase-1 [K01186; EC 3.2.1.18]
- gla (134859737): LOW QUALITY PROTEIN: alpha-galactosidase A [K01189; EC 3.2.1.22]
- manba (134881802): beta-mannosidase [K01192; EC 3.2.1.25]
- gusb (134872502): beta-glucuronidase [K01195; EC 3.2.1.31]
- 134858330: hyaluronidase-4-like [K01197; EC 3.2.1.35]
- hyal4 (134859807): LOW QUALITY PROTEIN: hyaluronidase-4 [K01197; EC 3.2.1.35]
- si:dkey-72l14.3 (134868860): glyco_hydro_56 domain-containing protein [K01197; EC 3.2.1.35]
- hyal3 (134870786): hyaluronidase-3 [K01197; EC 3.2.1.35]
- 134874856: hyaluronidase-5-like [K01197; EC 3.2.1.35]
- 134879408: hyaluronidase PH-20-like [K01197; EC 3.2.1.35]
- hyal2b (134882416): hyaluronidase-2 isoform X1 [K01197; EC 3.2.1.35]
- hyal6 (134883028): hyaluronoglucosaminidase 6 [K01197; EC 3.2.1.35]
- hyal2a (134883124): hyaluronidase-2 [K01197; EC 3.2.1.35]
- hyal1 (134883555): hyaluronidase-1 [K01197; EC 3.2.1.35]
- gba1 (134861404): lysosomal acid glucosylceramidase [K01201; EC 3.2.1.45]
- galcb (134881232): galactocerebrosidase isoform X1 [K01202; EC 3.2.1.46]
- 134861971: alpha-N-acetylgalactosaminidase-like isoform X1 [K01204; EC 3.2.1.49]
- 134876459: alpha-N-acetylgalactosaminidase-like [K01204; EC 3.2.1.49]
- naglu (134870425): alpha-N-acetylglucosaminidase [K01205; EC 3.2.1.50]
- 134875517: LOW QUALITY PROTEIN: tissue alpha-L-fucosidase-like [K01206; EC 3.2.1.51]
- fuca2 (134881285): LOW QUALITY PROTEIN: plasma alpha-L-fucosidase [K01206; EC 3.2.1.51]
- idua (134873259): LOW QUALITY PROTEIN: alpha-L-iduronidase [K01217; EC 3.2.1.76]
- ctsc (134880129): dipeptidyl peptidase 1 [K01275; EC 3.4.14.1]
- tpp1 (134881117): tripeptidyl-peptidase 1 [K01279; EC 3.4.14.9]
- ctsba (134863141): cathepsin B [K01363; EC 3.4.22.1]
- cts12 (134869074): procathepsin L [K01365; EC 3.4.22.15]
- ctsla (134873518): cathepsin La [K01365; EC 3.4.22.15]
- ctsl.1 (134881141): cathepsin L.1 [K01365; EC 3.4.22.15]
- 134863320: pro-cathepsin H-like [K01366; EC 3.4.22.16]
- ctsh (134882397): pro-cathepsin H [K01366; EC 3.4.22.16]
- 134862287: cathepsin S-like [K01368; EC 3.4.22.27]
- 134874961: cathepsin S-like [K01368; EC 3.4.22.27]
- lgmn (134881615): legumain [K01369; EC 3.4.22.34]
- ctsk (134862311): cathepsin K [K01371; EC 3.4.22.38]
- ctss1 (134874960): cathepsin S, ortholog 1 isoform X1 [K01371; EC 3.4.22.38]
- ctsf (134859512): cathepsin F [K01373; EC 3.4.22.41]
- ctso (134859291): cathepsin O [K01374; EC 3.4.22.42]
- ctsd (134862937): cathepsin D [K01379; EC 3.4.23.5]
- napsa (134877655): napsin-A [K01379; EC 3.4.23.5]
- nots (134879437): nothepsin isoform X1 [K01382; EC 3.4.23.34]
- aga (134860225): N(4)-(beta-N-acetylglucosaminyl)-L-asparaginase [K01444; EC 3.5.1.26]
- sgsh (134865004): N-sulphoglucosamine sulphohydrolase [K01565; EC 3.10.1.1]
- atp6v1h (134866201): V-type H+-transporting ATPase subunit H [K02144]
- 134872648: V-type proton ATPase catalytic subunit A [K02145; EC 7.1.2.2]
- atp6v1ab (134883917): V-type proton ATPase catalytic subunit A [K02145; EC 7.1.2.2]
- atp6v1b2a (134858877): V-type proton ATPase subunit B, kidney isoform [K02147]
- 134862325: V-type H+-transporting ATPase subunit C [K02148]
- atp6v1c1b (134875069): V-type H+-transporting ATPase subunit C [K02148]
- atp6v1c2 (134881794): V-type H+-transporting ATPase subunit C [K02148]
- atp6v1d (134876624): V-type H+-transporting ATPase subunit D [K02149]
- atp6v1e1b (134879218): V-type H+-transporting ATPase subunit E [K02150]
- 134880045: V-type H+-transporting ATPase subunit E [K02150]
- atp6v1f (134878959): V-type H+-transporting ATPase subunit F [K02151]
- atp6v1g1 (134868767): V-type H+-transporting ATPase subunit G [K02152]
- atp6v0e1 (134859533): V-type H+-transporting ATPase subunit e [K02153]
- atp6v0e2 (134864587): V-type H+-transporting ATPase subunit e [K02153]
- 134860364: V-type proton ATPase 116 kDa subunit a 3-like [K02154]
- atp6v0a2a (134868524): V-type proton ATPase 116 kDa subunit a 2 isoform X1 [K02154]
- atp6v0a1b (134871191): V-type proton ATPase 116 kDa subunit a isoform X1 [K02154]
- atp6v0a2b (134873426): LOW QUALITY PROTEIN: V-type proton ATPase 116 kDa subunit a [K02154]
- atp6v0a1a (134877961): V-type proton ATPase 116 kDa subunit a isoform X1 [K02154]
- atp6v0cb (134870450): V-type H+-transporting ATPase 16kDa proteolipid subunit [K02155]
- atp6v0ca (134877940): V-type H+-transporting ATPase 16kDa proteolipid subunit [K02155]
- atp6v0b (134865957): V-type H+-transporting ATPase 21kDa proteolipid subunit [K03661]
- atp6ap1b (134866938): V-type H+-transporting ATPase S1 subunit [K03662]
- atp6ap1a (134872443): V-type H+-transporting ATPase S1 subunit [K03662]
- lamtor3 (134881345): ragulator complex protein LAMTOR3 [K04370]
- clta (134864479): clathrin light chain A isoform X1 [K04644]
- cltb (134859442): clathrin light chain B isoform X1 [K04645]
- cltca (134872591): LOW QUALITY PROTEIN: clathrin, heavy chain a (Hc) [K04646]
- cltcl1 (134873726): clathrin heavy chain 1 isoform X1 [K04646]
- 134880625: LOW QUALITY PROTEIN: clathrin heavy chain 1-like [K04646]
- 134877447: mucolipin-1-like [K04992]
- clcn7 (134878153): LOW QUALITY PROTEIN: H(+)\/Cl(-) exchange transporter 7 [K05016]
- tlr3 (134865002): toll-like receptor 3 [K05401]
- tlr9 (134866370): toll-like receptor 7 [K05404]
- tlr7 (134867067): toll-like receptor 7 [K05404]
- abca2 (134873049): ATP-binding cassette, subfamily A (ABC1), member 2 [K05642]
- abca5 (134870811): ATP-binding cassette, subfamily A (ABC1), member 5 [K05648]
- abcb9 (134873462): ATP-binding cassette sub-family B member 9 isoform X1 [K05656]
- pla2g15 (134883359): group XV phospholipase A2 [K06129; EC 3.1.1.5]
- cd63 (134863190): LOW QUALITY PROTEIN: CD63 antigen [K06497]
- 134871122: CD151 antigen-like [K06497]
- cd68 (134875620): macrosialin [K06501]
- lamp2 (134860034): lysosome-associated membrane glycoprotein 2 isoform X1 [K06528]
- lamp1a (134863154): lysosome-associated membrane glycoprotein 1a [K06528]
- lamp1b (134867085): lysosome-associated membrane glycoprotein 1b [K06528]
- cd164 (134876472): CD164 antigen [K06546]
- lamp3 (134869693): lysosome-associated membrane glycoprotein 3 [K06562]
- igf2r (134876840): cation-independent mannose-6-phosphate receptor [K06564]
- mtor (134867502): LOW QUALITY PROTEIN: serine/threonine-protein kinase mTOR [K07203; EC 2.7.11.1]
- rptor (134864950): regulatory-associated protein of mTOR isoform X1 [K07204]
- si:dkey-13a21.4 (134882649): ras-related protein Rab-7a [K07897; EC 3.6.5.2]
- 134882697: ras-related protein rab7-like [K07897; EC 3.6.5.2]
- 134882735: ras-related protein rab7 isoform X1 [K07897; EC 3.6.5.2]
- 134865025: ADP-ribosylation factor-like protein 8A [K07955]
- 134883182: ADP-ribosylation factor-like protein 8B [K07955]
- arl8ba (134883527): ADP-ribosylation factor-like protein 8B-A [K07955]
- 134878085: solute carrier family 2, facilitated glucose transporter member 6-like [K08144]
- gnptab (134879529): LOW QUALITY PROTEIN: N-acetylglucosamine-1-phosphotransferase subunits alpha\/beta [K08239; EC 2.7.8.17]
- mlst8 (134870395): LOW QUALITY PROTEIN: target of rapamycin complex subunit lst8 [K08266]
- bloc1s4 (134874726): biogenesis of lysosome-related organelles complex 1 subunit 4 [K08366]
- stx17 (134861583): syntaxin-17 [K08491]
- snap29 (134874156): synaptosomal-associated protein 29 [K08509]
- si:ch73-234b20.5 (134868869): vesicle-associated membrane protein 8 isoform X1 [K08512]
- vamp8 (134873484): vesicle-associated membrane protein 8 [K08512]
- vamp7 (134860204): vesicle-associated membrane protein 7 [K08515]
- 134859466: cathepsin Z-like [K08568; EC 3.4.18.1]
- 134866517: cathepsin Z [K08568; EC 3.4.18.1]
- ctsz (134883000): cathepsin Z [K08568; EC 3.4.18.1]
- tfe3a (134864458): transcription factor E3a [K09105]
- tfe3b (134882688): transcription factor E3b isoform X1 [K09105]
- 134861262: microphthalmia-associated transcription factor-like isoform X1 [K09455]
- mitfa (134882194): LOW QUALITY PROTEIN: melanocyte inducing transcription factor a [K09455]
- gnptg (134870568): N-acetylglucosamine-1-phosphate transferase, gamma subunit [K10087]
- m6pr (134861781): cation-dependent mannose-6-phosphate receptor [K10089]
- 134867068: toll-like receptor 8 [K10170]
- si:dkey-192p21.6 (134858914): heparan-alpha-glucosaminide N-acetyltransferase [K10532; EC 2.3.1.78]
- hgsnat (134864308): heparan-alpha-glucosaminide N-acetyltransferase isoform X1 [K10532; EC 2.3.1.78]
- telo2 (134871253): telomere length regulation protein TEL2 homolog [K11137]
- 134863015: AP-2 complex subunit alpha-2-like [K11824]
- ap2a1 (134878125): AP-2 complex subunit alpha-1 isoform X1 [K11824]
- 134872080: AP-1 complex subunit beta-1 isoform X1 [K11825]
- 134865727: AP-2 complex subunit mu-A-like [K11826]
- ap2m1b (134880157): AP-2 complex subunit mu-B isoform X1 [K11826]
- ap2s1 (134880337): AP-2 complex subunit sigma [K11827]
- si:ch1073-513e17.1 (134874963): MFS transporter, ACS family, solute carrier family 17 (sodium-dependent inorganic phosphate cotransporter), member 5 [K12301]
- entpd4 (134873797): ectonucleoside triphosphate diphosphohydrolase 4 isoform X1 [K12305; EC 3.6.1.6]
- mfsd8l2 (134866359): MFS transporter, DHA1 family, ceroid-lipofuscinosis neuronal protein 7 [K12307]
- mfsd8l1 (134870245): MFS transporter, DHA1 family, ceroid-lipofuscinosis neuronal protein 7 [K12307]
- mfsd8 (134876287): MFS transporter, DHA1 family, ceroid-lipofuscinosis neuronal protein 7 [K12307]
- glb1 (134864811): LOW QUALITY PROTEIN: beta-galactosidase [K12309; EC 3.2.1.23]
- ctbs (134869648): di-N-acetylchitobiase [K12310; EC 3.2.1.-]
- man2b1 (134865143): LOW QUALITY PROTEIN: lysosomal alpha-mannosidase [K12311; EC 3.2.1.24]
- gaa2 (134864074): LOW QUALITY PROTEIN: lysosomal alpha-glucosidase [K12316; EC 3.2.1.20]
- gaa (134877512): LOW QUALITY PROTEIN: lysosomal alpha-glucosidase [K12316; EC 3.2.1.20]
- asah1b (134864641): acid ceramidase [K12348; EC 3.5.1.23]
- smpd1 (134872602): sphingomyelin phosphodiesterase isoform X1 [K12350; EC 3.1.4.12]
- cln6a (134862523): ceroid-lipofuscinosis neuronal protein 6 [K12359]
- cln6b (134883593): ceroid-lipofuscinosis neuronal protein 6 [K12359]
- cln8 (134881048): protein CLN8 [K12360]
- hexb (134868422): beta-hexosaminidase subunit beta isoform X1 [K12373; EC 3.2.1.52]
- hexa (134878232): beta-hexosaminidase subunit alpha [K12373; EC 3.2.1.52]
- psap (134858421): prosaposin [K12382]
- sftpba (134868185): prosaposin [K12382]
- sftpbb (134873629): surfactant protein Bb [K12382]
- gm2a (134860069): ganglioside GM2 activator [K12383]
- 134868234: lysosome membrane protein 2 [K12384]
- scarb2c (134868323): lysosome membrane protein 2 [K12384]
- scarb2a (134873252): lysosome membrane protein 2 [K12384]
- npc1 (134866176): Niemann-Pick C1 protein [K12385]
- ctns (134870107): cystinosin [K12386]
- 134861452: lysosomal-associated transmembrane protein [K12387]
- laptm4b (134875513): lysosomal-associated transmembrane protein [K12387]
- laptm4a (134877016): lysosomal-associated transmembrane protein [K12387]
- sort1b (134861952): sortilin [K12388]
- si:dkey-159a18.1 (134879507): sortilin [K12388]
- 134883100: sortilin [K12388]
- cln3 (134878300): battenin [K12389]
- cln5 (134866879): ceroid-lipofuscinosis neuronal protein 5 [K12390]
- ap1g1 (134862849): AP-1 complex subunit gamma-1 isoform X1 [K12391]
- ap1g2 (134866636): AP-1 complex subunit gamma-like 2 [K12391]
- ap1b1 (134873424): AP-1 complex subunit beta-1 isoform X1 [K12392]
- ap1m2 (134864913): AP-1 complex subunit mu-2 [K12393]
- ap1m1 (134866219): AP-1 complex subunit mu-1 isoform X1 [K12393]
- ap1m3 (134870121): adaptor related protein complex 1 subunit mu 3 isoform X1 [K12393]
- ap1s2 (134862981): AP-1 complex subunit sigma-2 [K12394]
- 134863348: AP-1 complex subunit sigma-2-like isoform X1 [K12394]
- 134865503: AP-1 complex subunit sigma-2-like isoform X1 [K12394]
- ap1s1 (134875815): AP-1 complex subunit sigma-1A [K12394]
- ap1s3a (134880651): AP-1 complex subunit sigma-3a [K12395]
- ap3d1 (134869390): AP-3 complex subunit delta-1 isoform X1 [K12396]
- ap3b1a (134868631): AP-3 complex subunit beta-1 isoform X1 [K12397]
- 134877830: AP-3 complex subunit beta-2 [K12397]
- ap3m1 (134858490): AP-3 complex subunit mu-1 [K12398]
- ap3m2 (134874053): AP-3 complex subunit mu-2 [K12398]
- ap3s2 (134863651): AP-3 complex subunit sigma-2 [K12399]
- ap3s1 (134873718): AP-3 complex subunit sigma-1 isoform X1 [K12399]
- ap4e1 (134877064): AP-4 complex subunit epsilon-1 [K12400]
- ap4b1 (134871403): AP-4 complex subunit beta-1 [K12401]
- ap4m1 (134871599): LOW QUALITY PROTEIN: AP-4 complex subunit mu-1 [K12402]
- ap4s1 (134881580): AP-4 complex subunit sigma-1 isoform X1 [K12403]
- 134864095: ADP-ribosylation factor-binding protein GGA3-like [K12404]
- 134864988: ADP-ribosylation factor-binding protein GGA1-like [K12404]
- gga3a (134865111): ADP-ribosylation factor-binding protein GGA3a isoform X1 [K12404]
- gga3b (134877737): ADP-ribosylation factor-binding protein GGA3 isoform X1 [K12404]
- 134878249: ADP-ribosylation factor-binding protein GGA1-like [K12404]
- si:ch211-122f10.4 (134863175): cathepsin A-like [K13289; EC 3.4.16.5]
- ctsa (134882935): lysosomal protective protein [K13289; EC 3.4.16.5]
- npc2.1 (134881460): Niemann-Pick C2 protein [K13443]
- sumf1 (134883605): LOW QUALITY PROTEIN: formylglycine-generating enzyme [K13444; EC 1.8.3.7]
- tpcn2 (134863275): two pore calcium channel protein 2 [K14077]
- slc36a1 (134859768): proton-coupled amino acid transporter 1 [K14209]
- acp5a (134864242): tartrate-resistant acid phosphatase type 5a [K14379; EC 3.1.3.2]
- acp5b (134884007): tartrate-resistant acid phosphatase type 5b [K14379; EC 3.1.3.2]
- acp2 (134860779): lysosomal acid phosphatase [K14410; EC 3.1.3.2]
- slc15a4 (134874272): solute carrier family 15 (peptide/histidine transporter), member 3/4 [K14638]
- slc38a9 (134868639): solute carrier family 38 (sodium-coupled neutral amino acid transporter), member 9 [K14995]
- 134864733: equilibrative nucleoside transporter 2-like isoform X1 [K15014]
- tfeb (134882655): LOW QUALITY PROTEIN: transcription factor EB [K15590]
- akt1s1 (134878007): uncharacterized protein akt1s1 [K16184]
- rraga (134871571): Ras-related GTP-binding protein A/B [K16185]
- rragca (134861587): Ras-related GTP-binding protein C/D [K16186]
- rragcb (134874465): Ras-related GTP-binding protein C/D [K16186]
- rragd (134881702): Ras-related GTP-binding protein C/D [K16186]
- lamtor5 (134874177): ragulator complex protein LAMTOR5 [K16344]
- bloc1s2 (134869092): biogenesis of lysosome-related organelles complex 1 subunit 2 [K16750]
- tpcn1 (134873355): two pore calcium channel protein 1 [K16896]
- vps26a (134863373): vacuolar protein sorting-associated protein 26A [K18466]
- 134872160: vacuolar protein sorting-associated protein 26B-like [K18466]
- vps26b (134879892): vacuolar protein sorting-associated protein 26B [K18466]
- vps29 (134881264): vacuolar protein sorting-associated protein 29 isoform X1 [K18467]
- vps35 (134863134): vacuolar protein sorting-associated protein 35 [K18468]
- ap5b1 (134883533): AP-5 complex subunit beta-1 [K19022]
- ap5s1 (134880939): AP-5 complex subunit sigma-1 [K19024]
- ap5z1 (134877637): AP-5 complex subunit zeta-1 [K19025]
- spg11 (134858501): spatacsin [K19026]
- zfyve26 (134881400): zinc finger FYVE domain-containing protein 26 [K19027]
- si:dkeyp-75b4.8 (134864017): lipopolysaccharide-induced tumor necrosis factor-alpha factor [K19363]
- 134878102: uncharacterized protein LOC134878102 isoform X1 [K19363]
- 134862845: LOW QUALITY PROTEIN: intermembrane lipid transfer protein VPS13C-like [K19525]
- vps13a (134874121): vacuolar protein sorting-associated protein 13A isoform X1 [K19525]
- snapin (134874702): SNARE-associated protein Snapin [K20002]
- 134863629: oxysterol-binding protein-related protein 2-like isoform X1 [K20174]
- 134866010: oxysterol-binding protein-related protein 1-like isoform X1 [K20174]
- 134869598: oxysterol-binding protein-related protein 2-like [K20174]
- osbpl1a (134869675): oxysterol-binding protein-related protein 1 isoform X1 [K20174]
- vps11 (134871864): vacuolar protein sorting-associated protein 11 homolog isoform X1 [K20179]
- vps16 (134860678): vacuolar protein sorting-associated protein 16 homolog [K20180]
- vps18 (134877091): LOW QUALITY PROTEIN: vacuolar protein sorting-associated protein 18 homolog [K20181]
- vps33a (134873712): vacuolar protein sorting-associated protein 33A [K20182]
- vps39 (134881588): vam6\/Vps39-like protein [K20183]
- vps41 (134858018): vacuolar protein sorting-associated protein 41 homolog [K20184]
- bloc1s1 (134882705): biogenesis of lysosome-related organelles complex 1 subunit 1 [K20185]
- bloc1s3 (134880554): biogenesis of lysosome-related organelles complex 1 subunit 3 [K20186]
- bloc1s5 (134883745): biogenesis of lysosome-related organelles complex 1 subunit 5 [K20187]
- bloc1s6 (134863247): biogenesis of lysosome-related organelles complex 1 subunit 6 isoform X1 [K20188]
- 134861960: dysbindin-A-like [K20189]
- 134867853: dysbindin-like isoform X1 [K20189]
- dtnbp1b (134874736): dystrobrevin binding protein 1b isoform X1 [K20189]
- 134882204: dysbindin-like isoform X1 [K20189]
- lamtor1 (134880195): ragulator complex protein LAMTOR1 [K20397]
- lamtor2 (134861816): ragulator complex protein LAMTOR2 [K20398]
- lamtor4 (134878958): ragulator complex protein LAMTOR4 [K20399]
- deptor (134861800): DEP domain-containing mTOR-interacting protein [K20402]
- si:dkeyp-97e7.9 (134882476): DEP domain-containing mTOR-interacting protein [K20402]
- tti1 (134869759): TELO2-interacting protein 1 homolog [K20403]
- osbp (134864822): oxysterol-binding protein 1 isoform X1 [K20456]
- 134875948: oxysterol-binding protein 1-like isoform X1 [K20456]
- osbpl3b (134862128): LOW QUALITY PROTEIN: oxysterol-binding protein-related protein 3 [K20463]
- osbpl6 (134866815): oxysterol-binding protein-related protein 6 isoform X1 [K20463]
- osbpl7 (134870379): oxysterol-binding protein-related protein 7 [K20463]
- 134875325: oxysterol-binding protein-related protein 3-like [K20463]
- 134878253: oxysterol-binding protein-related protein 7-like [K20463]
- osbpl5 (134878564): oxysterol-binding protein-related protein 5 isoform X1 [K20464]
- kxd1 (134881478): LOW QUALITY PROTEIN: kxDL motif-containing protein 1 [K20818]
- borcs5 (134884212): BLOC-1-related complex subunit 5 [K20819]
- borcs6 (134868867): BLOC-1 related complex subunit 6 [K20820]
- borcs7 (134858567): BLOC-1-related complex subunit 7 [K20821]
- borcs8 (134869051): BLOC-1-related complex subunit 8 isoform X1 [K20822]
- fig4a (134877170): phosphatidylinositol 3,5-bisphosphate 5-phosphatase [K22913; EC 3.1.3.-]
- plekhm1 (134870890): LOW QUALITY PROTEIN: pleckstrin homology domain-containing family M member 1 [K23282]
- ostm1 (134877121): osteopetrosis-associated transmembrane protein 1 [K23863]
- dmxl2 (134863061): dmX-like protein 2 isoform X1 [K24155]
- dmxl1 (134873783): dmX-like protein 1 isoform X1 [K24155]
- rogdi (134878693): protein rogdi [K24628]
- 134868531: LOW QUALITY PROTEIN: WD repeat-containing protein 7 [K24738]
- tmem175 (134873201): TMEM175 potassium channel family protein [K24915]
- ncoa7b (134877233): LOW QUALITY PROTEIN: nuclear receptor coactivator 7 [K25442]
- si:ch211-15d5.11 (134881342): LOW QUALITY PROTEIN: nuclear receptor coactivator 7 [K25442]
- lyset (134863217): LOW QUALITY PROTEIN: lysosomal enzyme trafficking factor [K26747]
- gpr155b (134859027): lysosomal cholesterol signaling protein [K28455]
- gpr155a (134867347): lysosomal cholesterol signaling protein [K28455]
- lamp5 (134876596): lysosome-associated membrane glycoprotein 5 [K28774]

Name of this pathway: Lysosome - Eleginops maclovinus (Patagonian blennie)
KEGG pathway emac04142
Class: Cellular Processes > Transport and catabolism
